Organism: Glarea lozoyensis 74030. Proteins placed by automatic annotation (unreviewed entries).

Member: glycine hydroxymethyltransferase (EC 2.1.2.1). Genes: M7I_1295 (H0EFL8), M7I_7519 (H0EXI3)
  (6R)-5,10-methylene-5,6,7,8-tetrahydrofolate + glycine + H2O = (6S)-5,6,7,8-tetrahydrofolate + L-serine [RHEA:15481]
Member: formate--tetrahydrofolate ligase (EC 6.3.4.3). Genes: M7I_8166 (H0EZA3)
  (6S)-5,6,7,8-tetrahydrofolate + formate + ATP = (6R)-10-formyltetrahydrofolate + ADP + phosphate [RHEA:20221]
Other members. Genes: M7I_2546 (H0EJ23), M7I_6873 (H0EVR8)

Pathway: tetrahydrofolate interconversion (one-carbon metabolism) in Glarea lozoyensis 74030.
